Transport in Vibrio xiamenensis CGMCC 1 10228
Subsystem of EMBL GEMs Vibrio xiamenensis CGMCC 1 10228, a genome-scale metabolic model of Vibrio xiamenensis CGMCC 1 10228. It holds 89 reactions and 133 genes.
The model file names no subsystems; reactions are grouped by the subsystem or pathway that their identifiers have in BiGG, VMH, KEGG or MetaCyc, so a group may be only a fragment of its pathway.

1. 2 Phosphoglycolate transport inout via proton symport (2PGLYCt6)
   H+ [extracellular space] + 2-Phosphoglycolate [extracellular space] ⇌ 2-Phosphoglycolate [cytosol] + H+ [cytosol]

2. 4-hydroxy-L-threonine transport (4HTHRtex)
   4-Hydroxy-L-threonine [extracellular space] ⇌ 4-Hydroxy-L-threonine [periplasm]
   Genes: WP_093273676.1

3. L arabinitol transport via passive diffusion (ABTt_1)
   L Arabinitol [extracellular space] ⇌ L Arabinitol [cytosol]

4. Adenosine transport in via proton symport (ADNt2)
   Adenosine [extracellular space] + H+ [extracellular space] → Adenosine [cytosol] + H+ [cytosol]
   Genes: WP_093268243.1 or WP_093279584.1

5. L-arabinose transport via ABC system (ARBabc), EC 3.6.3.17
   ATP [cytosol] + H2O [cytosol] + L-Arabinose [extracellular space] → ADP [cytosol] + L-Arabinose [cytosol] + H+ [cytosol] + Phosphate [cytosol]
   Genes: (WP_093271544.1 and WP_093271547.1 and WP_093271548.1) or (WP_093279430.1 and WP_093279431.1 and WP_093279432.1)

6. L-arabinose transport via proton symport (ARBt2r)
   L-Arabinose [extracellular space] + H+ [extracellular space] ⇌ L-Arabinose [cytosol] + H+ [cytosol]
   Genes: WP_093271980.1 or WP_093274172.1

7. L aspartate reversible transport via proton symport (ASPt2r)
   L-Aspartate [extracellular space] + H+ [extracellular space] ⇌ L-Aspartate [cytosol] + H+ [cytosol]
   Genes: WP_093269832.1

8. Cadminum transport out via antiport (CD2t4)
   Cadmium [cytosol] + H+ [extracellular space] + Potassium [extracellular space] → H+ [cytosol] + Potassium [cytosol] + Cadmium [extracellular space]

9. Citrate transport in via Ni complex (CITt12)
   Citrate [extracellular space] + H+ [extracellular space] + Nickel [extracellular space] → Citrate [cytosol] + H+ [cytosol] + Nickel [cytosol]

10. Cobalt transport via ABC system (COabc)
   ATP [cytosol] + H2O [cytosol] + Co2+ [extracellular space] → ADP [cytosol] + Co2+ [cytosol] + H+ [cytosol] + Phosphate [cytosol]
   Genes: (WP_093276426.1 and WP_093276428.1) or (WP_093273130.1 and WP_093273133.1 and WP_093273136.1)

11. L-carnitine transport via ABC system (CRNabc)
   ATP [cytosol] + H2O [cytosol] + L-Carnitine [extracellular space] → ADP [cytosol] + L-Carnitine [cytosol] + H+ [cytosol] + Phosphate [cytosol]

12. Cytosine transport in via proton symport (CSNt2)
   Cytosine [extracellular space] + H+ [extracellular space] → Cytosine [cytosol] + H+ [cytosol]
   Genes: WP_093279584.1

13. Cytidine transport in via proton symport (CYTDt2)
   Cytidine [extracellular space] + H+ [extracellular space] → Cytidine [cytosol] + H+ [cytosol]
   Genes: WP_093268243.1

14. D-alanine transport via proton symport (DALAt2r)
   D-Alanine [extracellular space] + H+ [extracellular space] ⇌ D-Alanine [cytosol] + H+ [cytosol]
   Genes: WP_093268228.1 or WP_093268449.1

15. Ethanolamine transport inout via proton symport (ETHAt6)
   Ethanolamine [extracellular space] + H+ [extracellular space] → Ethanolamine [cytosol] + H+ [cytosol]
   Genes: WP_093271596.1

16. Iron (II) transport via ABC system (FE2abc)
   ATP [cytosol] + H2O [cytosol] + Fe2+ [extracellular space] → ADP [cytosol] + Fe2+ [cytosol] + H+ [cytosol] + Phosphate [cytosol]
   Genes: WP_093277193.1

17. D-fructose transport via PEP:Pyr PTS (FRUpts)
   Phosphoenolpyruvate [cytosol] + D-Fructose [extracellular space] → D-Fructose 1-phosphate [cytosol] + Pyruvate [cytosol]
   Genes: (WP_093271278.1 and WP_093273799.1) or (WP_093271278.1 and WP_093271283.1 and WP_093276715.1 and WP_093276717.1)

18. Fumarate reversible transport via symport (FUMt2r)
   Fumarate [extracellular space] + H+ [extracellular space] ⇌ Fumarate [cytosol] + H+ [cytosol]
   Genes: WP_093269832.1

19. D-galactose transport via ABC system (GALabc), EC 3.6.3.17
   ATP [cytosol] + H2O [cytosol] + D-Galactose [extracellular space] → ADP [cytosol] + D-Galactose [cytosol] + H+ [cytosol] + Phosphate [cytosol]
   Genes: WP_093269168.1 or (WP_093268238.1 and WP_093268240.1 and WP_093269168.1)

20. D galactose transport in via proton symport (GALt2)
   D-Galactose [extracellular space] + H+ [extracellular space] → D-Galactose [cytosol] + H+ [cytosol]
   Genes: WP_093274172.1

21. D-galacturonate transport via proton symport, reversible (GALURt2r)
   D-Galacturonate [extracellular space] + H+ [extracellular space] ⇌ D-Galacturonate [cytosol] + H+ [cytosol]
   Genes: WP_093278967.1

22. D-gluconate transport via proton symport, reversible (GLCNt2r)
   D-Gluconate [extracellular space] + H+ [extracellular space] ⇌ D-Gluconate [cytosol] + H+ [cytosol]
   Genes: WP_093274615.1 or WP_093274763.1

23. D-glucuronate transport via proton symport, reversible (GLCURt2r)
   D-Glucuronate [extracellular space] + H+ [extracellular space] ⇌ D-Glucuronate [cytosol] + H+ [cytosol]
   Genes: WP_093278967.1

24. L-glutamine transport via ABC system (GLNabc), EC 3.6.3.21
   ATP [cytosol] + H2O [cytosol] + L-Glutamine [extracellular space] → ADP [cytosol] + L-Glutamine [cytosol] + H+ [cytosol] + Phosphate [cytosol]
   Genes: (WP_093279158.1 and WP_093279189.1 and WP_093279507.1) or (WP_093276114.1 and WP_093279011.1 and WP_093279158.1 and WP_093279189.1)

25. L-glutamate transport via ABC system (GLUabc), EC 3.6.3.21
   ATP [cytosol] + H2O [cytosol] + L-Glutamate [extracellular space] → ADP [cytosol] + L-Glutamate [cytosol] + H+ [cytosol] + Phosphate [cytosol]
   Genes: WP_093279158.1 and WP_093279189.1

26. L glutamate transport via proton symport  reversible (GLUt2r)
   L-Glutamate [extracellular space] + H+ [extracellular space] ⇌ L-Glutamate [cytosol] + H+ [cytosol]
   Genes: WP_093269832.1 or WP_093279102.1

27. Glucan transport via ATP transporter (GLUCAN2abc)
   ATP [cytosol] + H2O [cytosol] + Beta-1,3/1,4-glucan (Barley, n=6, Glc beta1->3,4 Glc) [extracellular space] → ADP [cytosol] + H+ [cytosol] + Phosphate [cytosol] + Beta-1,3/1,4-glucan (Barley, n=6, Glc beta1->3,4 Glc) [cytosol]

28. Glucan transport via ATP transporter (GLUCANabc)
   ATP [cytosol] + H2O [cytosol] + Beta-1,3/1,4-glucan (Barley, n=4, Glc beta1->3,4 Glc) [extracellular space] → ADP [cytosol] + H+ [cytosol] + Phosphate [cytosol] + Beta-1,3/1,4-glucan (Barley, n=4, Glc beta1->3,4 Glc) [cytosol]

29. Na+/glutamate symport (GLUt4)
   L-Glutamate [extracellular space] + Sodium [extracellular space] → L-Glutamate [cytosol] + Sodium [cytosol]
   Genes: WP_093269832.1 or WP_093270968.1 or WP_093279102.1

30. Glycine transport via ABC system (GLYabcpp)
   ATP [cytosol] + H2O [cytosol] + Glycine [periplasm] → ADP [cytosol] + Glycine [cytosol] + H+ [cytosol] + Phosphate [cytosol]
   Genes: WP_093270843.1 and WP_093270846.1 and WP_093270849.1 and WP_093270851.1

31. Glycine betaine transport via proton symport, reversible (GLYBt2r)
   Glycine betaine [extracellular space] + H+ [extracellular space] ⇌ Glycine betaine [cytosol] + H+ [cytosol]
   Genes: WP_093271053.1 or WP_093277961.1

32. Sn-Glycerol 3-phosphate transport via ABC system (GLYC3Pabc), EC 3.6.3.20
   ATP [cytosol] + H2O [cytosol] + Glycerol 3-phosphate [extracellular space] → ADP [cytosol] + Glycerol 3-phosphate [cytosol] + H+ [cytosol] + Phosphate [cytosol]
   Genes: WP_093276478.1 and WP_093276480.1 and WP_093276483.1 and WP_093276572.1

33. Hexadecanoate transport via proton symport (HDCAt2)
   H+ [extracellular space] + Hexadecanoate (n-C16:0) [extracellular space] → H+ [cytosol] + Hexadecanoate (n-C16:0) [cytosol]
   Genes: WP_093277111.1

34. Hexadecanoate transport via proton symport (HDCAt2pp)
   H+ [periplasm] + Hexadecanoate (n-C16:0) [periplasm] → H+ [cytosol] + Hexadecanoate (n-C16:0) [cytosol]
   Genes: WP_093273013.1 or WP_093277111.1

35. Mercury transport (HGt)
   Hg2+ [extracellular space] ⇌ Hg2+ [cytosol]

36. Hydroquinone transport inout via proton symport (HQNt6)
   H+ [extracellular space] + Hydroquinone [extracellular space] ⇌ H+ [cytosol] + Hydroquinone [cytosol]

37. L isoleucine reversible transport via proton symport (ILEt2r)
   H+ [extracellular space] + L-Isoleucine [extracellular space] ⇌ H+ [cytosol] + L-Isoleucine [cytosol]
   Genes: WP_093273777.1

38. Inosine transport in via proton symport (INSt2)
   H+ [extracellular space] + Inosine [extracellular space] → H+ [cytosol] + Inosine [cytosol]
   Genes: WP_093279584.1

39. Potassium transport via uniport (facilitated diffusion) (Kt1)
   Potassium [extracellular space] → Potassium [cytosol]
   Genes: WP_093276071.1

40. Lactose transport via PEP:Pyr PTS (LACpts)
   Phosphoenolpyruvate [cytosol] + Lactose [extracellular space] → Pyruvate [cytosol] + Lactose-6-phosphate [cytosol]

41. Lactose transport via ABC system (import) (LCTSabc)
   ATP [cytosol] + H2O [cytosol] + Lactose [extracellular space] → ADP [cytosol] + H+ [cytosol] + Lactose [cytosol] + Phosphate [cytosol]
   Genes: WP_093269993.1 and WP_093269996.1 and WP_093270002.1

42. L leucine reversible transport via proton symport (LEUt2r)
   H+ [extracellular space] + L-Leucine [extracellular space] ⇌ H+ [cytosol] + L-Leucine [cytosol]
   Genes: WP_093273777.1

43. L-leucine transport in via sodium symport (LEUt4rpp)
   L-Leucine [periplasm] + Sodium [periplasm] ⇌ L-Leucine [cytosol] + Sodium [cytosol]
   Genes: WP_093273777.1

44. L LACt3 (L_LACt3)
   L-Lactate [cytosol] + H+ [extracellular space] → H+ [cytosol] + L-Lactate [extracellular space]
   Genes: WP_093279385.1

45. Laminoribiose transport via ABC-transporter (LMN2abc)
   ATP [cytosol] + H2O [cytosol] + Laminaribiose [extracellular space] → ADP [cytosol] + H+ [cytosol] + Phosphate [cytosol] + Laminaribiose [cytosol]

46. L lysine transport out via proton antiport reversible (LYSt3r)
   L-Lysine [cytosol] + H+ [extracellular space] → H+ [cytosol] + L-Lysine [extracellular space]
   Genes: WP_093278888.1

47. Malate HNa lactate antiporter (MALt10)
   L-Lactate [cytosol] + Sodium [cytosol] + 2 H+ [extracellular space] + L-Malate [extracellular space] → 2 H+ [cytosol] + L-Malate [cytosol] + L-Lactate [extracellular space] + Sodium [extracellular space]
   Genes: WP_093268945.1

48. L malate reversible transport via proton symport (MALt2r)
   H+ [extracellular space] + L-Malate [extracellular space] ⇌ H+ [cytosol] + L-Malate [cytosol]
   Genes: WP_093269832.1

49. Maltose transport via ABC system (MALTabc), EC 3.6.3.19
   ATP [cytosol] + H2O [cytosol] + Maltose [extracellular space] → ADP [cytosol] + H+ [cytosol] + Maltose [cytosol] + Phosphate [cytosol]
   Genes: (WP_093270252.1 and WP_093270255.1 and WP_093270327.1) or (WP_093270260.1 and WP_093273398.1 and WP_093273400.1 and WP_093273403.1 and WP_093273405.1)

50. Maltohexaose transport via ABC system (MALTHXabc)
   ATP [cytosol] + H2O [cytosol] + Maltohexaose [extracellular space] → ADP [cytosol] + H+ [cytosol] + Maltohexaose [cytosol] + Phosphate [cytosol]
   Genes: WP_093270260.1 and WP_093273398.1 and WP_093273400.1 and WP_093273403.1 and WP_093273405.1

51. Maltotriose transport via ABC system (MALTTRabc), EC 3.6.3
   ATP [cytosol] + H2O [cytosol] + Maltotriose [extracellular space] → ADP [cytosol] + H+ [cytosol] + Maltotriose [cytosol] + Phosphate [cytosol]
   Genes: WP_093270260.1 and WP_093273398.1 and WP_093273400.1 and WP_093273403.1 and WP_093273405.1

52. L-methionine transport via ABC system (METabc)
   ATP [cytosol] + H2O [cytosol] + L-Methionine [extracellular space] → ADP [cytosol] + H+ [cytosol] + L-Methionine [cytosol] + Phosphate [cytosol]
   Genes: WP_093279345.1 and WP_093279346.1 and WP_093279347.1

53. Magnesium transport in/out via permease (no H+) (MGt5)
   Magnesium [extracellular space] → Magnesium [cytosol]
   Genes: WP_093273954.1 or WP_093274781.1

54. Mannitol transport via PEP:Pyr PTS (MNLpts)
   Phosphoenolpyruvate [cytosol] + D-Mannitol [extracellular space] → D-Mannitol 1-phosphate [cytosol] + Pyruvate [cytosol]
   Genes: WP_093274783.1 and WP_093276715.1 and WP_093276717.1

55. Manganese transport in via proton symport (MNt2)
   H+ [extracellular space] + Mn2+ [extracellular space] → H+ [cytosol] + Mn2+ [cytosol]
   Genes: WP_093275210.1

56. NADH: quinone oxidoreductas, NQR-type (NADHNQR)
   4 H+ [cytosol] + Sodium [cytosol] + NADH [cytosol] + Ubiquinone-8 [cytosol] → NAD+ [cytosol] + Ubiquinol-8 [cytosol] + 3 H+ [periplasm] + Sodium [periplasm]
   Genes: WP_093276941.1 and WP_093276944.1 and WP_093276945.1 and WP_093276948.1 and WP_093276950.1 and WP_093276951.1

57. Sodium proton antiporter (H:NA is 2) (NAt3_2)
   Sodium [cytosol] + 2 H+ [extracellular space] → 2 H+ [cytosol] + Sodium [extracellular space]
   Genes: WP_093276599.1

58. Ammonia ireversible transport (periplasm) (NH4tpp_1)
   H+ [periplasm] + Ammonium [periplasm] → H+ [cytosol] + Ammonium [cytosol]
   Genes: WP_093274604.1

59. Octadecanoate transport via proton symport (OCDCAt2)
   H+ [extracellular space] + Octadecanoate (n-C18:0) [extracellular space] → H+ [cytosol] + Octadecanoate (n-C18:0) [cytosol]
   Genes: WP_093277111.1

60. Octadecanoate transport via proton symport (OCDCAt2pp)
   H+ [periplasm] + Octadecanoate (n-C18:0) [periplasm] → H+ [cytosol] + Octadecanoate (n-C18:0) [cytosol]
   Genes: WP_093277116.1

61. Octadecenoate transport via proton symport (OCDCEAt2pp)
   H+ [periplasm] + Octadecenoate (n-C18:1) [periplasm] → H+ [cytosol] + Octadecenoate (n-C18:1) [cytosol]
   Genes: WP_093277116.1

62. Phosphate transport via ABC system (PIabc), EC 3.6.3.27
   ATP [cytosol] + H2O [cytosol] + Phosphate [extracellular space] → ADP [cytosol] + H+ [cytosol] + 2 Phosphate [cytosol]
   Genes: WP_093273068.1 or (WP_093273068.1 and WP_093273071.1 and WP_093273074.1 and WP_093273271.1) or (WP_093279481.1 and WP_093279482.1 and WP_093279483.1 and WP_093279490.1)

63. Phosphate transport in/out via three Na+ symporter (PIt7)
   3 Sodium [extracellular space] + Phosphate [extracellular space] → 3 Sodium [cytosol] + Phosphate [cytosol]
   Genes: WP_093273905.1

64. L-proline transport via ABC system (PROabc)
   ATP [cytosol] + H2O [cytosol] + L-Proline [extracellular space] → ADP [cytosol] + H+ [cytosol] + Phosphate [cytosol] + L-Proline [cytosol]
   Genes: WP_093270105.1 and WP_093270108.1 and WP_093270110.1

65. Putrescine transport via ABC system (PTRCabc), EC 3.6.3.31
   ATP [cytosol] + H2O [cytosol] + Putrescine [extracellular space] → ADP [cytosol] + H+ [cytosol] + Phosphate [cytosol] + Putrescine [cytosol]
   Genes: (WP_093269436.1 and WP_093269439.1 and WP_093269441.1 and WP_093269444.1) or (WP_093269467.1 and WP_093269605.1 and WP_093279212.1 and WP_093279229.1) or (WP_093270719.1 and WP_093270721.1 and WP_093270724.1 and WP_093270727.1)

66. Agmatine/putrescine antiporter (periplasm) (AGMPTRCtpp)
   Putrescine [cytosol] + Agmatine [periplasm] ⇌ Agmatine [cytosol] + Putrescine [periplasm]
   Genes: WP_093269872.1

67. Raffinose transport in via proton symport (RAFFINt2)
   H+ [extracellular space] + Raffinose [extracellular space] → H+ [cytosol] + Raffinose [cytosol]

68. D-ribose transport via ABC system (RIBabc), EC 3.6.3.17
   ATP [cytosol] + H2O [cytosol] + D-Ribose [extracellular space] → ADP [cytosol] + H+ [cytosol] + Phosphate [cytosol] + D-Ribose [cytosol]
   Genes: WP_093279426.1 and WP_093279427.1 and WP_093279428.1 and WP_093279429.1

69. Ferredoxin:NAD oxidoreductase ( 2 protons traslocation) (RNF)
   3 H+ [cytosol] + NAD+ [cytosol] + Ferredoxin (reduced form 4:2) [cytosol] → NADH [cytosol] + 2 H+ [extracellular space] + Ferredoxin (oxidized form 4:2) [cytosol]
   Genes: WP_093275556.1 and WP_093275558.1 and WP_093275560.1 and WP_093276584.1 and WP_093279354.1 and WP_093279355.1

70. Sulfate transport in via proton symport (SO4t2)
   H+ [extracellular space] + Sulfate [extracellular space] → H+ [cytosol] + Sulfate [cytosol]
   Genes: WP_093277008.1

71. Spermidine transport via ABC system (SPMDabc), EC 3.6.3.31
   ATP [cytosol] + H2O [cytosol] + Spermidine [extracellular space] → ADP [cytosol] + H+ [cytosol] + Phosphate [cytosol] + Spermidine [cytosol]
   Genes: (WP_093269467.1 and WP_093269605.1 and WP_093279212.1 and WP_093279229.1) or (WP_093270719.1 and WP_093270721.1 and WP_093270724.1 and WP_093270727.1)

72. Sulfur diffusion (St)
   Sulfur [extracellular space] ⇌ Sulfur [cytosol]
   Genes: none (spontaneous)

73. Succinate efflux via proton symport (SUCCt2b)
   H+ [cytosol] + Succinate [cytosol] → H+ [extracellular space] + Succinate [extracellular space]
   Genes: WP_093271397.1

74. Sucrose transport via PEP:Pyr PTS (SUCpts)
   Phosphoenolpyruvate [cytosol] + Sucrose [extracellular space] → Pyruvate [cytosol] + Sucrose 6-phosphate [cytosol]
   Genes: WP_093276376.1

75. Sulfate transport via ABC system (SULabc), EC 3.6.3.25
   ATP [cytosol] + H2O [cytosol] + Sulfate [extracellular space] → ADP [cytosol] + H+ [cytosol] + Phosphate [cytosol] + Sulfate [cytosol]
   Genes: WP_093272275.1

76. Taurine transport via ABC system (TAURabc), EC 3.6.3.36
   ATP [cytosol] + H2O [cytosol] + Taurine [extracellular space] → ADP [cytosol] + H+ [cytosol] + Phosphate [cytosol] + Taurine [cytosol]
   Genes: WP_093272751.1 and WP_093272753.1 and WP_093272860.1

77. Thiamine transport via ABC system (THMabc)
   ATP [cytosol] + H2O [cytosol] + Thiamin [extracellular space] → ADP [cytosol] + H+ [cytosol] + Phosphate [cytosol] + Thiamin [cytosol]
   Genes: WP_093273962.1 and WP_093273965.1 and WP_093273968.1

78. Thymidine transport in via proton symport (THMDt2)
   H+ [extracellular space] + Thymidine [extracellular space] → H+ [cytosol] + Thymidine [cytosol]
   Genes: WP_093268243.1

79. Thiosulfate transport via ABC system (TSULabc), EC 3.6.3.25
   ATP [cytosol] + H2O [cytosol] + Thiosulfate [extracellular space] → ADP [cytosol] + H+ [cytosol] + Phosphate [cytosol] + Thiosulfate [cytosol]
   Genes: WP_093272275.1

80. Tetradecanoate transport via proton symport (TTDCAt2)
   H+ [extracellular space] + Tetradecanoate (n-C14:0) [extracellular space] → H+ [cytosol] + Tetradecanoate (n-C14:0) [cytosol]
   Genes: WP_093277111.1

81. L tyrosine reversible transport via proton symport (TYRt2r)
   H+ [extracellular space] + L-Tyrosine [extracellular space] ⇌ H+ [cytosol] + L-Tyrosine [cytosol]
   Genes: WP_093271573.1

82. Uracil transport in via proton symport (URAt2)
   H+ [extracellular space] + Uracil [extracellular space] → H+ [cytosol] + Uracil [cytosol]
   Genes: WP_093275425.1

83. L valine reversible transport via proton symport (VALt2r)
   H+ [extracellular space] + L-Valine [extracellular space] ⇌ H+ [cytosol] + L-Valine [cytosol]
   Genes: WP_093273777.1

84. Xanthine transport in via proton symport (XANt2)
   H+ [extracellular space] + Xanthine [extracellular space] → H+ [cytosol] + Xanthine [cytosol]
   Genes: WP_093277855.1

85. Xylotriose ABC transport (XYL3abc)
   ATP [cytosol] + H2O [cytosol] + Xylotriose [extracellular space] → ADP [cytosol] + H+ [cytosol] + Phosphate [cytosol] + Xylotriose [cytosol]

86. Oligo-xylan ABC transport (XYLANabc)
   ATP [cytosol] + H2O [cytosol] + Xylan (4 backbone units, 1 glcur side chain) [extracellular space] → ADP [cytosol] + H+ [cytosol] + Phosphate [cytosol] + Xylan (4 backbone units, 1 glcur side chain) [cytosol]

87. Xylobiose ABC transport (XYLBabc)
   ATP [cytosol] + H2O [cytosol] + Xylobiose [extracellular space] → ADP [cytosol] + H+ [cytosol] + Phosphate [cytosol] + Xylobiose [cytosol]

88. Formate transport in via proton symport (FORt2)
   Formate [extracellular space] + H+ [extracellular space] → Formate [cytosol] + H+ [cytosol]
   Genes: WP_093271767.1 or WP_093276529.1

89. Formate transport via diffusion (FORti)
   Formate [cytosol] → Formate [extracellular space]
   Genes: WP_093271767.1